Organism: Xiphorhynchus elegans. Proteins placed by automatic annotation (unreviewed entries).

Sub-pathway: 5-amino-1-(5-phospho-D-ribosyl)imidazole-4-carboxamide from 5-amino-1-(5-phospho-D-ribosyl)imidazole-4-carboxylate
Step 2 of 2: adenylosuccinate lyase (EC 4.3.2.2). Genes: Adsl (XIPELE_R10361, A0A7L3P0D1)
  N(6)-(1,2-dicarboxyethyl)-AMP = fumarate + AMP [RHEA:16853]
  (2S)-2-[5-amino-1-(5-phospho-beta-D-ribosyl)imidazole-4-carboxamido]succinate = 5-amino-1-(5-phospho-beta-D-ribosyl)imidazole-4-carboxamide + fumarate [RHEA:23920]

Sub-pathway: IMP from 5-formamido-1-(5-phospho-D-ribosyl)imidazole-4-carboxamide
Step 1 of 1: IMP cyclohydrolase (EC 3.5.4.10); phosphoribosylaminoimidazolecarboxamide formyltransferase (EC 2.1.2.3). Genes: Atic (XIPELE_R10692, A0A7L3PMS3)
  IMP + H2O = 5-formamido-1-(5-phospho-D-ribosyl)imidazole-4-carboxamide [RHEA:18445]
  (6R)-10-formyltetrahydrofolate + 5-amino-1-(5-phospho-beta-D-ribosyl)imidazole-4-carboxamide = 5-formamido-1-(5-phospho-D-ribosyl)imidazole-4-carboxamide + (6S)-5,6,7,8-tetrahydrofolate [RHEA:22192]
  10-formyldihydrofolate + 5-amino-1-(5-phospho-beta-D-ribosyl)imidazole-4-carboxamide = 5-formamido-1-(5-phospho-D-ribosyl)imidazole-4-carboxamide + 7,8-dihydrofolate [RHEA:59144]

Sub-pathway: N(1)-(5-phospho-D-ribosyl)glycinamide from 5-phospho-alpha-D-ribose 1-diphosphate
Step 1 of 2: amidophosphoribosyltransferase (EC 2.4.2.14). Genes: Ppat (XIPELE_R12702, A0A7L3NUF5)
  5-phospho-beta-D-ribosylamine + L-glutamate + diphosphate = 5-phospho-alpha-D-ribose 1-diphosphate + L-glutamine + H2O [RHEA:14905]

Not placed at a step:
Other members. Genes: Airc (XIPELE_R01533, A0A7L3NV26)

Pathway: IMP biosynthesis via de novo pathway (purine metabolism) in Xiphorhynchus elegans.
